Ubiquinone biosynthesis in Achromobacter animicus

Class: Cofactor biosynthesis. Proteins placed by automatic annotation (unreviewed entries).

Member: chorismate lyase (EC 4.1.3.40). Genes: ubiC (LMG26690_05282, A0A6S7ANB3)
  chorismate = 4-hydroxybenzoate + pyruvate [RHEA:16505]
Member: 4-hydroxybenzoate polyprenyltransferase (EC 2.5.1.39). Genes: ubiA (LMG26690_04064, A0A6S7BP05)
  all-trans-octaprenyl diphosphate + 4-hydroxybenzoate = 4-hydroxy-3-(all-trans-octaprenyl)benzoate + diphosphate [RHEA:27782]
Member: 2-methoxy-6-polyprenyl-1,4-benzoquinol methylase (EC 2.1.1.201); demethylmenaquinone methyltransferase (EC 2.1.1.163). Genes: ubiE (LMG26690_04577, A0A6S7BER1)
  a 2-methoxy-6-(all-trans-polyprenyl)benzene-1,4-diol + S-adenosyl-L-methionine = a 5-methoxy-2-methyl-3-(all-trans-polyprenyl)benzene-1,4-diol + S-adenosyl-L-homocysteine + H(+) [RHEA:28286]
  a 2-demethylmenaquinol + S-adenosyl-L-methionine = a menaquinol + S-adenosyl-L-homocysteine + H(+) [RHEA:42640]
Member: 4-hydroxy-3-polyprenylbenzoate decarboxylase (EC 4.1.1.98). Genes: ubiD (LMG26690_03828, A0A6S7AHJ6)
  a 4-hydroxy-3-(all-trans-polyprenyl)benzoate + H(+) = a 2-(all-trans-polyprenyl)phenol + CO2 [RHEA:41680]
Member: 3-demethylubiquinol 3-O-methyltransferase (EC 2.1.1.64); 2-polyprenyl-6-hydroxyphenol methylase (EC 2.1.1.222). Genes: ubiG (LMG26690_01848, A0A6S6ZLD0)
  a 3-demethylubiquinol + S-adenosyl-L-methionine = a ubiquinol + S-adenosyl-L-homocysteine + H(+) [RHEA:44380]
  a 3-(all-trans-polyprenyl)benzene-1,2-diol + S-adenosyl-L-methionine = a 2-methoxy-6-(all-trans-polyprenyl)phenol + S-adenosyl-L-homocysteine + H(+) [RHEA:31411]
Member: 3-demethoxyubiquinol 3-hydroxylase (EC 1.14.99.60). Genes: coq7 (LMG26690_01535, A0A6S6ZH16)
  a 5-methoxy-2-methyl-3-(all-trans-polyprenyl)benzene-1,4-diol + AH2 + O2 = a 3-demethylubiquinol + A + H2O [RHEA:50908]
Other members. Genes: yhbU (LMG26690_00216, A0A6S6YZ68), ubiV (LMG26690_00217, A0A6S6Z0D5), ubiT (LMG26690_00218, A0A6S6Z4N1), ubiI (LMG26690_02857, A0A6S6ZZY6), ubiK (LMG26690_03229, A0A6S7A3N3), ubiB (LMG26690_04580, A0A6S7ANG2), ubiH (LMG26690_02303, A0A6S7B2A4), ubiJ (LMG26690_04579, A0A6S7BU76)
